Organism: Parvularcula dongshanensis. Proteins placed by automatic annotation (unreviewed entries).

Sub-pathway: spermidine from putrescine
Step 1 of 1: spermidine synthase (EC 2.5.1.16). Genes: speE (GGQ59_000354, A0A840I0T5)
  S-adenosyl 3-(methylsulfanyl)propylamine + putrescine = S-methyl-5'-thioadenosine + spermidine + H(+) [RHEA:12721]

Pathway: spermidine biosynthesis (amine and polyamine biosynthesis) in Parvularcula dongshanensis.
